Organism: Catellatospora IY07-71, genome GCF_018326265.1 (Actinomycetota); 1 of 7 orthologous groups of one pathway present.

- DotG, Type IVB secretion/DNA transfer system protein DotG/IcmE, contains pentapeptide repeats (COG1357): CS0771_RS17340 (WP_212845887.1, 196 aa), CS0771_RS25560 (WP_244871026.1, 298 aa), CS0771_RS28590 (WP_212843885.1, 200 aa), CS0771_RS29940 (WP_212844116.1, 230 aa), CS0771_RS31130 (WP_244871141.1, 251 aa), CS0771_RS31770 (WP_212844435.1, 286 aa), CS0771_RS32720 (WP_212844602.1, 332 aa)
Not found in this genome: DotC (COG6034), DotD (COG6035), DotE (COG6036), DotF (COG6037), DotH (COG6038), DotN (COG6039)

Pathway or system: Type IVB secretion/DNA transfer system.
